Pathway: Tryptophan metabolism - Candidatus Solibacter usitatus
KEGG pathway sus00380
Organism: Candidatus Solibacter usitatus (Prokaryotes > Bacteria > Acidobacteriota > Solibacter)
The steps and any description are KEGG's general ones. This genome's genes are matched to them by orthology.
Class: Metabolism > Amino acid metabolism

Reactions:
3-Hydroxy-L-kynurenine => 3-Hydroxyanthranilate. 3-Hydroxy-L-kynurenine + H2O <=> 3-Hydroxyanthranilate + L-Alanine (R02668, EC 3.7.1.3). Catalysed by kynureninase: Acid_2875.
2-Amino-3-carboxymuconate semialdehyde => 2-Aminomuconate semialdehyde. 2-Amino-3-carboxymuconate semialdehyde <=> 2-Aminomuconate semialdehyde + CO2 (R04323, EC 4.1.1.45). Catalysed by aminocarboxymuconate-semialdehyde decarboxylase: Acid_7161.
5-Hydroxy-L-tryptophan => Serotonin. 5-Hydroxy-L-tryptophan <=> Serotonin + CO2 (R02701, EC 4.1.1.28). Catalysed by aromatic-L-amino-acid/L-tryptophan decarboxylase: Acid_1182, Acid_7941.
L-Tryptophan => Tryptamine. L-Tryptophan <=> Tryptamine + CO2 (R00685, EC 4.1.1.105, 4.1.1.28). Catalysed by aromatic-L-amino-acid/L-tryptophan decarboxylase: Acid_1182, Acid_7941.
3-Hydroxyanthranilate => Cinnavalininate. 2 3-Hydroxyanthranilate + 4 Oxygen <=> Cinnavalininate + 2 Superoxide + 2 Hydrogen peroxide + 2 H+ (R02670, EC 1.11.1.21, 1.11.1.6). Catalysed by catalase: Acid_3434; catalase-peroxidase: Acid_1112.
Indole-3-acetaldehyde => Indole-3-acetate. Indole-3-acetaldehyde + NAD+ + H2O <=> Indole-3-acetate + NADH + H+ (R02678, EC 1.2.1.3). Catalysed by aldehyde dehydrogenase (NAD+): Acid_6729.
(Indol-3-yl)acetamide => Indole-3-acetate. (Indol-3-yl)acetamide + H2O <=> Indole-3-acetate + Ammonia (R03096, EC 3.5.1.4). Catalysed by amidase: Acid_3497, Acid_4346, Acid_5263.
3-Indoleacetonitrile => Indole-3-acetate. 3-Indoleacetonitrile + 2 H2O <=> Indole-3-acetate + Ammonia (R03093, EC 3.5.5.1). Catalysed by nitrilase: Acid_5967.
L-Formylkynurenine => Formylanthranilate. L-Formylkynurenine + H2O <=> Formylanthranilate + L-Alanine (R03936, EC 3.7.1.3). Catalysed by kynureninase: Acid_2875.
L-Kynurenine => Anthranilate. L-Kynurenine + H2O <=> Anthranilate + L-Alanine (R00987, EC 3.7.1.3). Catalysed by kynureninase: Acid_2875.
2-Oxoadipate => Glutaryl-CoA. 2-Oxoadipate + CoA + NAD+ <=> Glutaryl-CoA + CO2 + NADH + H+ (R01933, EC 1.2.1.-). Catalysed by dihydrolipoyl dehydrogenase: Acid_0912.
Glutaryl-CoA => Crotonoyl-CoA. Glutaryl-CoA + Electron-transferring flavoprotein <=> Crotonoyl-CoA + Reduced electron-transferring flavoprotein + CO2 (R02488, EC 1.3.8.6). Catalysed by glutaryl-CoA dehydrogenase: Acid_0040.
Acetoacetyl-CoA => Acetyl-CoA. 2 Acetyl-CoA <=> CoA + Acetoacetyl-CoA (R00238, EC 2.3.1.9). Catalysed by acetyl-CoA C-acetyltransferase: Acid_6581.
5-Hydroxykynurenine => 5-Hydroxykynurenamine. 5-Hydroxykynurenamine + CO2 <=> 5-Hydroxykynurenine (R04909, EC 4.1.1.28). Catalysed by aromatic-L-amino-acid/L-tryptophan decarboxylase: Acid_1182, Acid_7941.
5-Hydroxyindoleacetaldehyde => 5-Hydroxyindoleacetate. 5-Hydroxyindoleacetaldehyde + NAD+ + H2O <=> 5-Hydroxyindoleacetate + H+ + NADH (R04903, EC 1.2.1.3). Catalysed by aldehyde dehydrogenase (NAD+): Acid_6729.
